# Protein modification > phosphorylation > CMGC protein kinase superfamily > CDK protein kinase families > protein kinase (CDKD/CDK7)

Organism: Ananas comosus
Source: MapMan bin assignment (PLAZA 5.0)

Genes assigned to this bin (1):
- Aco020456

Identifier: 18.4.3.1.4
Parent bin: Protein modification > phosphorylation > CMGC protein kinase superfamily > CDK protein kinase families
